Pathway: Amino sugar and nucleotide sugar metabolism - Vibrio sinaloensis
KEGG pathway vsi00520
Organism: Vibrio sinaloensis (Prokaryotes > Bacteria > other Gammaproteobacteria > Vibrio)
Projected from a reference pathway through KEGG orthologs, so not all of it need apply to this organism.
Only part of this genome's gene assignments is listed here.
Class: Metabolism > Glycan biosynthesis and metabolism

[UDP-MurNAc biosynthesis, Fru-6P => UDP-MurNAc (module M00995, complete in this genome)]
1) D-Fructose 6-phosphate => D-Glucosamine 6-phosphate. L-Glutamine + D-Fructose 6-phosphate <=> L-Glutamate + D-Glucosamine 6-phosphate (R00768, EC 2.6.1.16). Catalysed by glutamine---fructose-6-phosphate transaminase (isomerizing): glmS (MTO69_11715).
2) D-Glucosamine 6-phosphate <=> alpha-D-Glucosamine 1-phosphate. alpha-D-Glucosamine 1-phosphate <=> D-Glucosamine 6-phosphate (R02060, EC 5.4.2.10). Catalysed by phosphoglucosamine mutase: glmM (MTO69_11140).
3) alpha-D-Glucosamine 1-phosphate => N-Acetyl-alpha-D-glucosamine 1-phosphate. Acetyl-CoA + alpha-D-Glucosamine 1-phosphate <=> CoA + N-Acetyl-alpha-D-glucosamine 1-phosphate (R05332, EC 2.3.1.157). Catalysed by bifunctional UDP-N-acetylglucosamine pyrophosphorylase / glucosamine-1-phosphate N-acetyltransferase: glmU (MTO69_13515).
4) N-Acetyl-alpha-D-glucosamine 1-phosphate => UDP-N-acetyl-alpha-D-glucosamine. UTP + N-Acetyl-alpha-D-glucosamine 1-phosphate <=> Diphosphate + UDP-N-acetyl-alpha-D-glucosamine (R00416, EC 2.7.7.23). Catalysed by bifunctional UDP-N-acetylglucosamine pyrophosphorylase / glucosamine-1-phosphate N-acetyltransferase: glmU.
5) UDP-N-acetyl-alpha-D-glucosamine => UDP-N-acetyl-3-(1-carboxyvinyl)-D-glucosamine. Phosphoenolpyruvate + UDP-N-acetyl-alpha-D-glucosamine <=> UDP-N-acetyl-3-(1-carboxyvinyl)-D-glucosamine + Orthophosphate (R00660, EC 2.5.1.7). Catalysed by UDP-N-acetylglucosamine 1-carboxyvinyltransferase: murA (MTO69_11945).
6) UDP-N-acetyl-3-(1-carboxyvinyl)-D-glucosamine => UDP-N-acetylmuramate. UDP-N-acetylmuramate + NAD+ <=> UDP-N-acetyl-3-(1-carboxyvinyl)-D-glucosamine + NADH + H+ (R03191, EC 1.3.1.98). Catalysed by UDP-N-acetylmuramate dehydrogenase: murB (MTO69_00830). Alternatively: UDP-N-acetylmuramate + NADP+ <=> UDP-N-acetyl-3-(1-carboxyvinyl)-D-glucosamine + NADPH + H+ (R03192, EC 1.3.1.98). Catalysed by UDP-N-acetylmuramate dehydrogenase: murB.

[UDP-Gal biosynthesis, Gal => UDP-Gal (module M00554, complete in this genome)]
1) alpha-D-Galactose => alpha-D-Galactose 1-phosphate. ATP + alpha-D-Galactose <=> ADP + alpha-D-Galactose 1-phosphate (R01092, EC 2.7.1.6). Catalysed by galactokinase: galK (MTO69_10600).
2) alpha-D-Galactose 1-phosphate <=> UDP-alpha-D-galactose. UDP-glucose + alpha-D-Galactose 1-phosphate <=> D-Glucose 1-phosphate + UDP-alpha-D-galactose (R00955, EC 2.7.7.12). Catalysed by UDPglucose--hexose-1-phosphate uridylyltransferase: MTO69_10605.

[UDP-Glc biosynthesis, Glc => UDP-Glc (module M00549, partly present)]
1) alpha-D-Glucose => alpha-D-Glucose 6-phosphate. Reaction R01786 or R02189.
2) alpha-D-Glucose 6-phosphate <=> D-Glucose 1-phosphate. D-Glucose 1-phosphate <=> alpha-D-Glucose 6-phosphate (R00959, EC 5.4.2.2). Catalysed by phosphoglucomutase: pgm (MTO69_09760).
3) D-Glucose 1-phosphate <=> UDP-glucose. UTP + D-Glucose 1-phosphate <=> Diphosphate + UDP-glucose (R00289, EC 2.7.7.9). Catalysed by UTP--glucose-1-phosphate uridylyltransferase: galU (MTO69_01645).

[GDP-Man biosynthesis, Fru-6P => GDP-Man (module M01000, partly present)]
1) D-Fructose 6-phosphate <=> D-Mannose 6-phosphate. D-Mannose 6-phosphate <=> D-Fructose 6-phosphate (R00772, EC 5.3.1.8). Catalysed by mannose-6-phosphate isomerase: manA (MTO69_07570).
2) D-Mannose 6-phosphate <=> D-Mannose 1-phosphate (R01818, EC 5.4.2.8). Catalysed by phosphomannomutase: MTO69_17495.
3) D-Mannose 1-phosphate <=> GDP-mannose. Reaction R00885.

[Further reactions]
  1,6-Anhydro-N-acetyl-beta-muramate => N-Acetylmuramic acid 6-phosphate. ATP + 1,6-Anhydro-N-acetyl-beta-muramate + H2O <=> ADP + N-Acetylmuramic acid 6-phosphate (R12755, EC 2.7.1.170). Catalysed by anhydro-N-acetylmuramic acid kinase: MTO69_10970.
  UDP-glucose => UDP-glucuronate. UDP-glucose + H2O + 2 NAD+ <=> UDP-glucuronate + 2 NADH + 2 H+ (R00286, EC 1.1.1.22). Catalysed by UDPglucose 6-dehydrogenase: MTO69_00865.
  N-Acetyl-D-glucosamine => N-Acetyl-D-glucosamine 6-phosphate. ATP + N-Acetyl-D-glucosamine <=> ADP + N-Acetyl-D-glucosamine 6-phosphate (R01201, EC 2.7.1.59). Catalysed by N-acetylglucosamine kinase: nagK (MTO69_06755).
  UDP-glucose <=> UDP-alpha-D-galactose (R00291, EC 5.1.3.2). Catalysed by UDP-glucose 4-epimerase: galE (MTO69_10610), galE (MTO69_13935).
  D-Glucosamine 6-phosphate => D-Fructose 6-phosphate. D-Glucosamine 6-phosphate + H2O <=> D-Fructose 6-phosphate + Ammonia (R00765, EC 3.5.99.6). Catalysed by glucosamine-6-phosphate deaminase: nagB (MTO69_15915).
  Chitin => N-Acetyl-D-glucosamine. Chitin + H2O <=> N-Acetyl-D-glucosamine + Chitin (R01206, EC 3.2.1.14). Catalysed by chitinase: MTO69_15860.
  N-Acetyl-D-glucosamine 6-phosphate => D-Glucosamine 6-phosphate. N-Acetyl-D-glucosamine 6-phosphate + H2O <=> D-Glucosamine 6-phosphate + Acetate (R02059, EC 3.5.1.25). Catalysed by N-acetylglucosamine-6-phosphate deacetylase: nagA (MTO69_09805).
  N-Acetyl-D-glucosamine => N-Acetyl-D-glucosamine 6-phosphate. Protein N(pi)-phospho-L-histidine + N-Acetyl-D-glucosamine <=> Protein histidine + N-Acetyl-D-glucosamine 6-phosphate (R05199, EC 2.7.1.193). Catalysed by sugar PTS system EIIA component: crr (MTO69_03480); N-acetylglucosamine PTS system EIICBA or EIICB component: nagE (MTO69_09800).
  D-Glucosamine => D-Glucosamine 6-phosphate. ATP + D-Glucosamine <=> ADP + D-Glucosamine 6-phosphate (R01961, EC 2.7.1.8). Catalysed by glucosamine kinase: MTO69_11260.
  Chitin => Chitobiose. Chitin + H2O <=> Chitobiose + Chitin (R02334, EC 3.2.1.14). Catalysed by chitinase: MTO69_15860.
  Chitobiose => N-Acetyl-D-glucosamine. Chitobiose + H2O <=> 2 N-Acetyl-D-glucosamine (R00022, EC 3.2.1.52). Catalysed by beta-N-acetylhexosaminidase: nagZ (MTO69_10965); hexosaminidase: MTO69_09830, MTO69_11265.
  Chitobiose => N-Acetyl-D-glucosamine + N-Acetyl-alpha-D-glucosamine 1-phosphate. Chitobiose + Orthophosphate <=> N-Acetyl-D-glucosamine + N-Acetyl-alpha-D-glucosamine 1-phosphate (R09942, EC 2.4.1.280). Catalysed by N,N'-diacetylchitobiose phosphorylase: MTO69_11270.
  N-Acetylmuramic acid 6-phosphate <=> N-Acetyl-D-glucosamine 6-phosphate. (R)-Lactate + N-Acetyl-D-glucosamine 6-phosphate <=> N-Acetylmuramic acid 6-phosphate + H2O (R08555, EC 4.2.1.126). Catalysed by N-acetylmuramic acid 6-phosphate etherase: murQ (MTO69_10975).
  N-Acetylmuramate => N-Acetylmuramic acid 6-phosphate. N-Acetylmuramate + Protein N(pi)-phospho-L-histidine <=> N-Acetylmuramic acid 6-phosphate + Protein histidine (R08559, EC 2.7.1.192). Catalysed by sugar PTS system EIIA component: crr.
  alpha-D-Glucose 6-phosphate <=> beta-D-Fructose 6-phosphate (R02740, EC 5.3.1.9). Catalysed by glucose-6-phosphate isomerase: pgi (MTO69_01510).
  alpha-D-Glucose 6-phosphate <=> D-Fructose 6-phosphate (R13199, EC 5.3.1.9). Catalysed by glucose-6-phosphate isomerase: pgi.
  D-Glucose 1-phosphate <=> ADP-glucose. ATP + D-Glucose 1-phosphate <=> Diphosphate + ADP-glucose (R00948, EC 2.7.7.27). Catalysed by glucose-1-phosphate adenylyltransferase: glgC (MTO69_08820), glgC (MTO69_14260).
  D-Glucose 1-phosphate <=> CDP-glucose. CTP + D-Glucose 1-phosphate <=> Diphosphate + CDP-glucose (R00956, EC 2.7.7.33). Catalysed by glucose-1-phosphate cytidylyltransferase: rfbF (MTO69_00730).
  D-Glucose 1-phosphate => dTDP-glucose. dTTP + D-Glucose 1-phosphate <=> Diphosphate + dTDP-glucose (R02328, EC 2.7.7.24). Catalysed by glucose-1-phosphate thymidylyltransferase: rfbA (MTO69_00700).
  D-Fructose => D-Fructose 6-phosphate. ATP + D-Fructose <=> ADP + D-Fructose 6-phosphate (R00760, EC 2.7.1.4). Catalysed by fructokinase: MTO69_07770.
  D-Glucose => alpha-D-Glucose 6-phosphate. Protein N(pi)-phospho-L-histidine + D-Glucose <=> Protein histidine + alpha-D-Glucose 6-phosphate (R02738, EC 2.7.1.199). Catalysed by sugar PTS system EIIA component: crr; glucose PTS system EIICB or EIICBA component: ptsG (MTO69_00270), ptsG (MTO69_04665).

[Modules complete in this genome]
  UDP-Gal biosynthesis, Gal => UDP-Gal (M00554)
  UDP-GlcNAc biosynthesis, prokaryotes, Fru-6P => UDP-GlcNAc (M00909)
  UDP-MurNAc biosynthesis, Fru-6P => UDP-MurNAc (M00995)
